Core tetrapyrrole biosynthesis in Populus trichocarpa

Organism: Populus trichocarpa. PlantSEED functional roles with their genes and reactions; genes were assigned by protein similarity to curated Arabidopsis enzymes.

Porphobilinogen synthase (EC 4.2.1.24)
  genes: Potri.002G082300
  2 5-Aminolevulinate => 2 H2O + H+ + Porphobilinogen
Porphobilinogen deaminase (EC 2.5.1.61)
  genes: Potri.005G091600, Potri.007G072500
  H2O + 4 Porphobilinogen => 4 NH3 + Hydroxymethylbilane
Uroporphyrinogen-III synthase (EC 4.2.1.75)
  genes: Potri.014G034700
  Hydroxymethylbilane <=> H2O + UroporphyrinogenIII
Glutamate-1-semialdehyde aminotransferase (EC 5.4.3.8)
  genes: Potri.015G101100
  5-Aminolevulinate <=> L-Glutamate1-semialdehyde
Glutamyl-tRNA reductase (EC 1.2.1.70)
  genes: Potri.002G107800
  NADP + L-Glutamate1-semialdehyde + GLT-tRNAs <=> NADPH + 2 H+ + Charged-GLT-tRNAs
Glutamyl-tRNA synthetase (EC 6.1.1.17)
  genes: Potri.005G001200, Potri.013G000400
  ATP + L-Glutamate + GLT-tRNAs <=> PPi + AMP + H+ + Charged-GLT-tRNAs

Class: Cofactors

MetaCyc pathways covered: tetrapyrrole biosynthesis I (from glutamate)